One subsystem of EMBL GEMs Salinicoccus halodurans H3B36, a genome-scale metabolic model of Salinicoccus halodurans H3B36: 14 reactions and 10 genes.
The model file names no subsystems; reactions are grouped by the subsystem or pathway that their identifiers have in BiGG, VMH, KEGG or MetaCyc, so a group may be only a fragment of its pathway.

- Acetyl-CoA + H2O + 2,3,4,5-Tetrahydrodipicolinate => CoA + N Acetyl L 2 amino 6 oxopimelate in the cytosol. Tetrahydrodipicolinate acetyltransferase (EC 2.3.1.-, 2.3.1.89), no gene assigned.
- L-Glutamate + N Acetyl L 2 amino 6 oxopimelate => 2-Oxoglutarate + N6 Acetyl LL 2 6 diaminopimelate in the cytosol. Acetyl L L diaminopimelate aminotransferase, encoded by WP_046791160.1.
- H2O + N6 Acetyl LL 2 6 diaminopimelate <=> LL-2,6-Diaminoheptanedioate + Acetate in the cytosol. N6 acetyl LL 2 6 diaminoheptanedioate amidohydrolase, encoded by WP_052749908.1.
- 2-Oxoglutarate + L Ornithine => L-Glutamate + L-Glutamate 5-semialdehyde in the cytosol. Ornithine transaminase (EC 2.6.1.13), encoded by WP_046789504.1.
- L-Arginine + H2O => Urea + L Ornithine in the cytosol. Arginase (EC 3.5.3.1), encoded by WP_046789272.1.
- (R)-2,3-Dihydroxy-3-methylpentanoate => H2O + R 2 Oxo 3 methylpentanoate in the cytosol. Dihydroxy acid dehydratase  2 3 dihydroxy 3 methylpentanoate, no gene assigned.
- H2O + L-Isoleucine + NAD+ <=> H+ + NADH + Ammonium + R 2 Oxo 3 methylpentanoate in the cytosol. Isoleucine dehydrogenase (EC 1.4.1.20, 1.4.1.9), encoded by WP_046790227.1.
- Reduced glutathione + H2O <=> Cys-Gly + L-Glutamate in the extracellular space. Gamma glutamyltransferase (EC 3.4.19, 3.4.19.13), encoded by WP_052749804.1.
- H+ + H2O + 1-(5-Phosphoribosyl)-AMP => 1-(5-Phosphoribosyl)-5-[(5-phosphoribosylamino)methylideneamino]imidazole-4-carboxamide in the cytosol. Phosphoribosyl AMP cyclohydrolase (EC 3.5.4.19), encoded by WP_046791295.1.
- O-Succinyl-L-homoserine + Methanethiol => H+ + L-Methionine + Succinate in the cytosol. O succinylhomoserine lyase  methanethiol (EC 4.2.99.9), encoded by WP_046790015.1.
- Hydrogen peroxide + L-Methionine => H2O + L methionine R oxide in the cytosol. L methionine R oxide  H2O2, encoded by WP_046790300.1.
- Reduced thioredoxin + L methionine R oxide => H2O + L-Methionine + Oxidized thioredoxin in the cytosol. L methionine R oxide reductase  trdrd, encoded by WP_046790300.1.
- Hydrogen peroxide + L-Methionine => H2O + L Methionine S oxide in the cytosol. L methionine S oxide reductase  H2O2, encoded by WP_046790299.1.
- Reduced thioredoxin + L Methionine S oxide => H2O + L-Methionine + Oxidized thioredoxin in the cytosol. L methionine S oxide reductase  trdrd (EC 1.8.4.13, 1.8.4.14), encoded by WP_046790299.1.

Genes: WP_052749908.1, WP_046791160.1, WP_046789272.1, WP_052749804.1, WP_046790227.1, WP_046790300.1, WP_046790299.1, WP_046789504.1, WP_046791295.1, WP_046790015.1

Subsystem: Amino acids and related molecules